Glycine biosynthesis in Limnohabitans parvus II-B4

Class: Amino-acid biosynthesis. Proteins placed by automatic annotation (unreviewed entries).

Sub-pathway: glycine from L-serine
Step 1 of 1: glycine hydroxymethyltransferase (EC 2.1.2.1). Genes: glyA (B9Z37_01535, A0A315EHH1)
  (6R)-5,10-methylene-5,6,7,8-tetrahydrofolate + glycine + H2O = (6S)-5,6,7,8-tetrahydrofolate + L-serine [RHEA:15481]
